Pathway: C5-Branched dibasic acid metabolism - Pseudomonas frederiksbergensis
KEGG pathway pfk00660
Organism: Pseudomonas frederiksbergensis (Prokaryotes > Bacteria > other Gammaproteobacteria > Pseudomonas)
Projected from a reference pathway through KEGG orthologs, so not all of it need apply to this organism.
Class: Metabolism > Carbohydrate metabolism

Isoleucine biosynthesis, pyruvate => 2-oxobutanoate (module M00535, partly present)
(1) Pyruvate => (R)-2-Methylmalate. Reaction R07399. No gene is listed for this step.
(2) (R)-2-Methylmalate <=> 2-Methylmaleate. (R)-2-Methylmalate <=> 2-Methylmaleate + H2O (R03896, EC 4.2.1.35). Catalysed by 3-isopropylmalate/(R)-2-methylmalate dehydratase large subunit: PFAS1_21295; 3-isopropylmalate/(R)-2-methylmalate dehydratase small subunit: PFAS1_21300.
(3) 2-Methylmaleate <=> D-erythro-3-Methylmalate. 2-Methylmaleate + H2O <=> D-erythro-3-Methylmalate (R03898, EC 4.2.1.35). Catalysed by 3-isopropylmalate/(R)-2-methylmalate dehydratase large subunit: PFAS1_21295; 3-isopropylmalate/(R)-2-methylmalate dehydratase small subunit: PFAS1_21300.
(4) D-erythro-3-Methylmalate <=> 2-Oxobutanoate. 2-Oxobutanoate + CO2 + NADH + H+ <=> D-erythro-3-Methylmalate + NAD+ (R00994, EC 1.1.1.85). Catalysed by 3-isopropylmalate dehydrogenase: PFAS1_21310.

Further reactions
* Pyruvate => (S)-2-Acetolactate. (S)-2-Acetolactate + CO2 <=> 2 Pyruvate (R00226, EC 2.2.1.6). Catalysed by acetolactate synthase I/II/III large subunit: PFAS1_00320, PFAS1_05290, PFAS1_15850; acetolactate synthase I/III small subunit: PFAS1_15855.
* Itaconate <=> Itaconyl-CoA. ATP + Itaconate + CoA <=> ADP + Orthophosphate + Itaconyl-CoA (R02404, EC 6.2.1.5). Catalysed by succinyl-CoA synthetase alpha subunit: PFAS1_19600; succinyl-CoA synthetase beta subunit: PFAS1_19595.
* (3S)-Citramalyl-CoA <=> Pyruvate. (3S)-Citramalyl-CoA <=> Acetyl-CoA + Pyruvate (R00237, EC 4.1.3.25). Catalysed by (S)-citramalyl-CoA lyase: PFAS1_01250.
* (3S)-Citramalyl-CoA <=> Itaconyl-CoA. (3S)-Citramalyl-CoA <=> Itaconyl-CoA + H2O (R02491, EC 4.2.1.56). Catalysed by itaconyl-CoA hydratase: PFAS1_01245.
